Organism: Sesamum indicum

Inferred computationally, by protein orthology, from the curated rice pathway; names of forms and residue numbers follow that pathway's proteins.

Steps (the source gives no order; links and order are inferred where one step's product is used by another):

Step 1. Desaturation of Naringenin
Inputs: naringenin + 2OG + O2
Outputs: apigenin + SUCCA + H2O + CO2
Location: cytosol
Enzyme or catalyst: LOC105170377, flavone synthase activity (EC 1.14.20.5)
Where:
  naringenin = (S)-naringenin
  2OG = 2-oxoglutarate(2-)
  SUCCA = succinate(2-)
Leads to: step 2

Step 2. Conversion of apigenein to luteolin
Inputs: NADPH + apigenin + O2
Outputs: H2O + luteolin + NADP+
Location: cytosol

Step 3. Conversion of chrysoeriol to selgin
Inputs: Chrysoeriol + O2 + NADPH
Outputs: H2O + Selgin + NADP+
Location: cytosol
Enzyme or catalyst: TT7 [endoplasmic reticulum membrane], flavonoid 3'-monooxygenase activity (EC 1.14.14.82)
Where:
  Chrysoeriol = 4',5,7-trihydroxy-3'-methoxyflavone
  Selgin = 3'-O-methyltricetin

Genes (2): LOC105170377, TT7

Pathway: Tricin biosynthesis
Plant Reactome R-SIN-9609573; GO: flavonoid biosynthetic process (GO:0009813)

Part of: Secondary metabolism